UDP-alpha-D-xylose biosynthesis in Nonomuraea wenchangensis

Class: Nucleotide-sugar biosynthesis. Proteins placed by automatic annotation (unreviewed entries).

Other members. Genes: SAMN05421811_110177 (A0A1I0KXH2)
